# Ascorbate and aldarate metabolism - Dokdonia donghaensis
KEGG pathway ddo00053
Organism: Dokdonia donghaensis (Prokaryotes > Bacteria > Bacteroidota > Dokdonia)
Genes are placed on KEGG's reference pathway by orthology. The organism may not use every step.
Class: Metabolism > Carbohydrate metabolism

UDP-GlcA/GalA biosynthesis, UDP-Glc => UDP-GlcA => UDP-GalA (module M00999, complete in this genome)
Step 1: UDP-glucose => UDP-glucuronate. UDP-glucose + H2O + 2 NAD+ <=> UDP-glucuronate + 2 NADH + 2 H+ (R00286, EC 1.1.1.22). Catalysed by UDPglucose 6-dehydrogenase: tuaD (I597_2189).
Step 2: UDP-glucuronate <=> UDP-D-galacturonate (R01385, EC 5.1.3.6). Catalysed by UDP-glucuronate 4-epimerase: I597_2190.

Further reactions
* D-Glucuronolactone <=> D-Glucarate. D-Glucuronolactone + NAD+ + 2 H2O <=> D-Glucarate + NADH + H+ (R02957, EC 1.2.1.3). Catalysed by aldehyde dehydrogenase (NAD+): alkH (I597_2655).
* 2,5-Dioxopentanoate <=> 2-Oxoglutarate. 2,5-Dioxopentanoate + NADP+ + H2O <=> 2-Oxoglutarate + NADPH + H+ (R00264, EC 1.2.1.26, 1.2.1.3). Catalysed by aldehyde dehydrogenase (NAD+): alkH; 2,5-dioxopentanoate dehydrogenase: I597_0361.

Modules complete in this genome
* UDP-GlcA/GalA biosynthesis, UDP-Glc => UDP-GlcA => UDP-GalA (M00999)
